Organism: Arabidopsis thaliana
Source: MapMan bin assignment (PLAZA 5.0)

Genes assigned to this bin (1):
- AT1G50510 (indigoidine synthase A family protein)

MapMan bin: Nucleotide metabolism > pyrimidines > catabolism > pseudouridine catabolic pathway > pseudouridine monophosphate glycosylase (PUMY)
Identifier: 6.2.4.7.2
Parent bin: Nucleotide metabolism > pyrimidines > catabolism > pseudouridine catabolic pathway
